# Pbr015125.1 targets

Organism: Pyrus bretschneideri
Source: PlantRegMap
Method: promoter scan with the factor's binding motif, no further support

Genes with the motif in their promoter (79):
Pbr000347.2, Pbr000358.1, Pbr001735.1, Pbr002335.1, Pbr002389.1, Pbr002602.1, Pbr002658.1, Pbr003523.1, Pbr003877.1, Pbr004198.1, Pbr004604.1, Pbr005561.1, Pbr006409.1, Pbr007215.1, Pbr007278.1, Pbr007484.1, Pbr007908.1, Pbr008249.1, Pbr008286.1, Pbr008894.1, Pbr009380.1, Pbr009829.1, Pbr010278.1, Pbr010788.1, Pbr010829.1,
Pbr011294.1, Pbr011693.1, Pbr012540.1, Pbr013594.1, Pbr014093.1, Pbr014410.1, Pbr015055.1, Pbr015396.2, Pbr015690.1, Pbr016147.1, Pbr016215.1, Pbr017528.1, Pbr017745.1, Pbr018029.1, Pbr018119.1, Pbr018556.1, Pbr018914.1, Pbr019579.3, Pbr020304.1, Pbr020603.1, Pbr020848.1, Pbr021371.1, Pbr021852.1, Pbr022635.2, Pbr022798.1,
Pbr024660.1, Pbr024704.1, Pbr025159.1, Pbr026769.1, Pbr027289.1, Pbr027641.1, Pbr027739.1, Pbr027999.1, Pbr028012.1, Pbr028109.1, Pbr029017.1, Pbr029729.1, Pbr029990.1, Pbr031274.1, Pbr032257.1, Pbr033684.1, Pbr034476.1, Pbr035167.1, Pbr035985.1, Pbr036415.1, Pbr036647.1, Pbr037633.1, Pbr037658.1, Pbr037789.1, Pbr039412.1,
Pbr040958.1, Pbr041592.1, Pbr041652.1, Pbr042733.1
